Organism: Ananas comosus
Source: MapMan bin assignment (PLAZA 5.0)

Genes assigned to this bin (1):
- Aco007794

MapMan bin: Solute transport > carrier-mediated transport > BART superfamily > BASS family > small solute transporter (BASS)
Identifier: 24.2.5.1.2
Parent bin: Solute transport > carrier-mediated transport > BART superfamily > BASS family
